Organism: Pseudomonas sihuiensis. Proteins placed by automatic annotation (unreviewed entries).

Sub-pathway: phenylpyruvate from prephenate
Step 1 of 1: prephenate dehydratase (EC 4.2.1.51); chorismate mutase (EC 5.4.99.5). Genes: SAMN05216363_0770 (A0A1H2L918)
  prephenate + H(+) = 3-phenylpyruvate + CO2 + H2O [RHEA:21648]
  chorismate = prephenate [RHEA:13897]

Pathway: L-phenylalanine biosynthesis (amino-acid biosynthesis) in Pseudomonas sihuiensis.
